RNA biosynthesis > RNA polymerase II-dependent transcription > transcription co-activation > TAF module shared with SAGA/TFIId complexes > component TAF9
Solanum lycopersicum, MapMan bin assignment (PLAZA 5.0)

Identifier: 15.3.4.1.3
Parent bin: RNA biosynthesis > RNA polymerase II-dependent transcription > transcription co-activation > TAF module shared with SAGA/TFIId complexes

Genes assigned to this bin (1):
- LOC101244946 (transcription initiation factor TFIID subunit 9)
